MapMan bin: RNA processing > organelle machinery > post-transcriptional gene expression regulation > plastidial RNA processing factor (PPR287)
Species: Brassica oleracea
Database: MapMan bin assignment (PLAZA 5.0)
Identifier: 16.11.5.6
Parent bin: RNA processing > organelle machinery > post-transcriptional gene expression regulation

Genes assigned to this bin (1):
- BolC8t51020H
